Organism: Canis lupus familiaris

Ligands in cell-cell communication lists:
1. KNG1: listed by ConnectomeDB2025; inferred from the human pair; PMID 14764580
2. MMP12: listed by ConnectomeDB2025; inferred from the human pair; PMID 12195704
3. PLAU: listed by ConnectomeDB2025; inferred from the human pair; PMID 11501527, 16456079, 3023326
4. SERPINE1: listed by ConnectomeDB2025; inferred from the human pair; PMID 35596683
5. SRPX2: listed by ConnectomeDB2025; inferred from the human pair; PMID 19667118
6. VTN: listed by ConnectomeDB2025; inferred from the human pair; PMID 8830783

Receptor: PLAUR